Starch and sucrose metabolism in Terrisporobacter othiniensis
Subsystem of 1577792.3 (emmamglass/ProbioticsAndWomensHealth), a genome-scale metabolic model of Terrisporobacter othiniensis. It holds 11 reactions and 18 genes.
The model file names no subsystems; reactions are grouped by the subsystem or pathway that their identifiers have in BiGG, VMH, KEGG or MetaCyc, so a group may be only a fragment of its pathway.
Gene identifiers with a prefix, such as cck:Ccar_06595, appear to be sequence matches in KEGG and can belong to other species.

reaction | equation | compartment | EC | gene rule | PMID
rxn15604_c: R06212 | Sucrose + Protein N-pros-phosphohistidine <=> 6-Phosphosucrose + Protein histidine | cytosol | 2.7.1.69 | cck:Ccar_06595 or cac:CA_C0423 | -
rxn11965_c: rxn11965 | TRHL + Protein N-pros-phosphohistidine <=> Trehalose 6-phosphate + Protein histidine | cytosol | 2.7.1.69 | cdc:CD196_2357 or cbi:CLJ_B0325 | -
rxn15073_c: Alpha,Alpha-Trehalose-6-Phosphate Phosphoglucohydrolase | Trehalose 6-phosphate + H2O <=> ALPHA-D-GLUCOSE + 6-O-phosphonato-alpha-D-glucopyranose | cytosol | 3.2.1.122 | cdc:CD196_2354 | -
rxn15075_c: Maltose-6'-phosphate 6-phosphoglucohydrolase | maltose-6-phosphate + H2O <=> ALPHA-D-GLUCOSE + 6-O-phosphonato-alpha-D-glucopyranose | cytosol | 3.2.1.122 | cdc:CD196_2354 | -
rxn15449_c: Protein-N(pai)-phosphohistidine:sugar N(pai)-phosphotransferase | Maltose + Protein N-pros-phosphohistidine <=> maltose-6-phosphate + Protein histidine | cytosol | 2.7.1.69 | cdc:CD196_2357 or cdf:CD630_25100 or cbi:CLJ_B0325 | -
rxn06403_c: D-Glucoside glucohydrolase | D-Glucoside + H2O <=> ROH + D-Glucose | cytosol | 3.2.1.21 | noa:BKM31_32915 or now:GBF35_11770 or taz:TREAZ_2383 | -
rxn33580_c: Cellobiose Glucohydrolase | CELB + H2O <=> 2 beta-D-Glucose | cytosol | 3.2.1.21 | noa:BKM31_32915 or now:GBF35_11770 or taz:TREAZ_2383 | -
rxn01967_c: beta-D-Glucose 1-phosphate 1,6-phosphomutase | beta-D-Glucose 1-phosphate <=> beta-D-Glucose 6-phosphate | cytosol | 5.4.2.6 | aarg:Aargi30884_05980 | -
rxn31426_c: 1,4-alpha-D-Glucan:orthophosphate alpha-D-glucosyltransferase | Amylose + Glucose-1-phosphate <=> Starch + Phosphate | cytosol | 2.4.1.1 | let:O77CONTIG1_04657 or roc:HF520_11800 or roc:HF520_11780 or cpf:CPF_1087 or roc:HF520_02120 | -
rxn19776_c: Adenosine Diphosphate Glucose Pyrophosphorylase | ATP + Glucose-1-phosphate => ADPglucose + PPi | cytosol | 2.7.7.27 | roc:HF520_02110 or roc:HF520_02105 | -
rxn38824_c: UDP glucuronic epimerase | UDPglucuronate <=> UDPgalacturonate | cytosol | 5.1.3.6 | cth:Cthe_1361 | -